Glycogen biosynthesis in Faecalibacillus faecis

Class: Glycan biosynthesis. Proteins placed by automatic annotation (unreviewed entries).

Member: glucose-1-phosphate adenylyltransferase (EC 2.7.7.27). Genes: glgC (C7U55_09555, A0A2T3FW91)
  alpha-D-glucose 1-phosphate + ATP + H(+) = ADP-alpha-D-glucose + diphosphate [RHEA:12120]
Member: starch synthase (EC 2.4.1.21). Genes: glgA (C7U55_09565, A0A2T3FW84), glgA (C7U55_03620, A0A2T3G1Q1)
  [(1->4)-alpha-D-glucosyl](n) + ADP-alpha-D-glucose = [(1->4)-alpha-D-glucosyl](n+1) + ADP + H(+) [RHEA:18189]
Other members. Genes: C7U55_11545 (A0A2T3FPI5)
